A KEGG organism pathway
Organism: Erwinia billingiae (Prokaryotes > Bacteria > Enterobacteria > Erwinia)
Genes are placed on KEGG's reference pathway by orthology. The organism may not use every step.

[Reaction sequence 1]
1. L-Arginine => N2-Succinyl-L-arginine. Succinyl-CoA + L-Arginine <=> CoA + N2-Succinyl-L-arginine (R00832, EC 2.3.1.109). Catalysed by arginine N-succinyltransferase: astA (EbC_18590).
2. N2-Succinyl-L-arginine => N2-Succinyl-L-ornithine. N2-Succinyl-L-arginine + 2 H2O <=> N2-Succinyl-L-ornithine + CO2 + 2 Ammonia (R04189, EC 3.5.3.23). Catalysed by succinylarginine dihydrolase: astB (EbC_18610).
3. N2-Succinyl-L-ornithine => N-Succinyl-L-glutamate 5-semialdehyde. N2-Succinyl-L-ornithine + 2-Oxoglutarate <=> N-Succinyl-L-glutamate 5-semialdehyde + L-Glutamate (R04217, EC 2.6.1.81). Catalysed by succinylornithine aminotransferase: astC (EbC_18580).
4. N-Succinyl-L-glutamate 5-semialdehyde => N-Succinyl-L-glutamate. N-Succinyl-L-glutamate 5-semialdehyde + NAD+ + H2O <=> N-Succinyl-L-glutamate + NADH + H+ (R05049, EC 1.2.1.71). Catalysed by succinylglutamic semialdehyde dehydrogenase: astD (EbC_18600).
5. N-Succinyl-L-glutamate => L-Glutamate. N-Succinyl-L-glutamate + H2O <=> L-Glutamate + Succinate (R00411, EC 3.5.1.96). Catalysed by succinylglutamate desuccinylase: astE (EbC_18620).

[Reaction sequence 2]
1. L-Arginine => Agmatine. L-Arginine <=> Agmatine + CO2 (R00566, EC 4.1.1.19). Catalysed by arginine decarboxylase: speA (EbC_36620).
2. Agmatine => Putrescine. Agmatine + H2O <=> Putrescine + Urea (R01157, EC 3.5.3.11). Catalysed by agmatinase: speB (EbC_36610).
3. New starting compound: S-Adenosyl-L-methionine => S-Adenosylmethioninamine. S-Adenosyl-L-methionine + H+ <=> S-Adenosylmethioninamine + CO2 (R00178, EC 4.1.1.50). Catalysed by S-adenosylmethionine decarboxylase: speD (EbC_07710).
4. S-Adenosylmethioninamine + Putrescine => Spermidine. S-Adenosylmethioninamine + Putrescine <=> 5'-Methylthioadenosine + Spermidine (R01920, EC 2.5.1.16). Catalysed by spermidine synthase: speE (EbC_07720).

[Reaction sequence 3]
1. L-Glutamate => L-Glutamyl 5-phosphate. ATP + L-Glutamate <=> ADP + L-Glutamyl 5-phosphate (R00239, EC 2.7.2.11). Catalysed by glutamate 5-kinase: proB (EbC_08860).
2. L-Glutamyl 5-phosphate => L-Glutamate 5-semialdehyde. L-Glutamate 5-semialdehyde + Orthophosphate + NADP+ <=> L-Glutamyl 5-phosphate + NADPH + H+ (R03313, EC 1.2.1.41). Catalysed by glutamate-5-semialdehyde dehydrogenase: proA (EbC_08870).
3. L-Glutamate 5-semialdehyde <=> (S)-1-Pyrroline-5-carboxylate. L-Glutamate 5-semialdehyde <=> (S)-1-Pyrroline-5-carboxylate + H2O (R03314). Non-enzymatic.
4. (S)-1-Pyrroline-5-carboxylate <=> L-Proline. L-Proline + NADP+ <=> (S)-1-Pyrroline-5-carboxylate + NADPH + H+ (R01251, EC 1.5.1.2). Catalysed by pyrroline-5-carboxylate reductase: EbC_09480.

[Reaction sequence 4]
1. L-Arginine => L-Ornithine. L-Arginine + H2O <=> L-Ornithine + Urea (R00551, EC 3.5.3.1). Catalysed by arginase: EbC_27330.
2. L-Ornithine => Putrescine. L-Ornithine <=> Putrescine + CO2 (R00670, EC 4.1.1.17). Catalysed by ornithine decarboxylase: speC (EbC_36860).

[Reaction sequence 5]
1. L-Proline => (S)-1-Pyrroline-5-carboxylate. L-Proline + Quinone <=> (S)-1-Pyrroline-5-carboxylate + Hydroquinone (R01253, EC 1.5.5.2). Catalysed by RHH-type transcriptional regulator, proline utilization regulon repressor / proline dehydrogenase / delta 1-pyrroline-5-carboxylate dehydrogenase: putA (EbC_26270).
2. (S)-1-Pyrroline-5-carboxylate <=> L-Glutamate 5-semialdehyde. L-Glutamate 5-semialdehyde <=> (S)-1-Pyrroline-5-carboxylate + H2O (R03314). Non-enzymatic.
3. L-Glutamate 5-semialdehyde => L-Glutamate. L-Glutamate 5-semialdehyde + NADP+ + H2O <=> L-Glutamate + NADPH + H+ (R13148, EC 1.2.1.88). Catalysed by RHH-type transcriptional regulator, proline utilization regulon repressor / proline dehydrogenase / delta 1-pyrroline-5-carboxylate dehydrogenase: putA.

[Reaction sequence 6 (genes listed for only part of it)]
1. Putrescine => gamma-L-Glutamylputrescine. ATP + L-Glutamate + Putrescine <=> ADP + Orthophosphate + gamma-L-Glutamylputrescine (R07414, EC 6.3.1.11). Catalysed by gamma-glutamylputrescine synthase: EbC_29010.
2. gamma-L-Glutamylputrescine => gamma-Glutamyl-gamma-aminobutyraldehyde. gamma-L-Glutamylputrescine + H2O + Oxygen <=> gamma-Glutamyl-gamma-aminobutyraldehyde + Ammonia + Hydrogen peroxide (R07415, EC 1.4.3.-). Catalysed by gamma-glutamylputrescine oxidase: puuB (EbC_29040).
3. gamma-Glutamyl-gamma-aminobutyraldehyde => 4-(L-gamma-Glutamylamino)butanoate. Reaction R07417 or R07418. No gene is listed for this step.
4. 4-(L-gamma-Glutamylamino)butanoate => 4-Aminobutanoate. 4-(L-gamma-Glutamylamino)butanoate + H2O <=> 4-Aminobutanoate + L-Glutamate (R07419, EC 3.5.1.94). Catalysed by gamma-glutamyl-gamma-aminobutyrate hydrolase: puuD (EbC_29020).

[Further reactions]
  N4-Acetylaminobutanal => 4-Acetamidobutanoate. N4-Acetylaminobutanal + NAD+ + H2O <=> 4-Acetamidobutanoate + NADH + H+ (R05050, EC 1.2.1.3). Catalysed by aldehyde dehydrogenase (NAD+): EbC_28360.
  (S)-1-Pyrroline-5-carboxylate <=> L-Proline. L-Proline + NAD+ <=> (S)-1-Pyrroline-5-carboxylate + NADH + H+ (R01248, EC 1.5.1.2). Catalysed by pyrroline-5-carboxylate reductase: EbC_09480.
  4-Guanidinobutanoate <=> 4-Aminobutanoate. 4-Guanidinobutanoate + H2O <=> 4-Aminobutanoate + Urea (R01990, EC 3.5.3.7). Catalysed by guanidinobutyrase: EbC_14080.
  4-Aminobutyraldehyde => 4-Aminobutanoate. 4-Aminobutyraldehyde + NADP+ + H2O <=> 4-Aminobutanoate + NADPH + H+ (R01986, EC 1.2.1.3). Catalysed by aldehyde dehydrogenase (NAD+): EbC_28360.
  4-Aminobutyraldehyde => 4-Aminobutanoate. 4-Aminobutyraldehyde + NAD+ + H2O <=> 4-Aminobutanoate + NADH + H+ (R02549, EC 1.2.1.3). Catalysed by aldehyde dehydrogenase (NAD+): EbC_28360.
  Putrescine => N-Acetylputrescine. Acetyl-CoA + Putrescine <=> CoA + N-Acetylputrescine (R01154, EC 2.3.1.57). Catalysed by diamine N-acetyltransferase: speG (EbC_34340).
  Spermidine => 4-Aminobutyraldehyde. Spermidine + Oxygen + H2O <=> 1,3-Diaminopropane + 4-Aminobutyraldehyde + Hydrogen peroxide (R01914, EC 1.5.99.6). Catalysed by spermidine dehydrogenase: EbC_23290.
  Spermidine => 4-Aminobutyraldehyde. Spermidine + Acceptor + H2O <=> 1,3-Diaminopropane + 4-Aminobutyraldehyde + Reduced acceptor (R01915, EC 1.5.99.6). Catalysed by spermidine dehydrogenase: EbC_23290.
  Creatinine <=> Creatine. Creatinine + H2O <=> Creatine (R01884, EC 3.5.2.10). Catalysed by creatinine amidohydrolase: EbC_27130, EbC_41680.
  Creatinine => N-Methylhydantoin. Creatinine + H2O <=> N-Methylhydantoin + Ammonia (R02922, EC 3.5.4.21). Catalysed by cytosine/creatinine deaminase: EbC_32850, codA (EbC_41790), EbC_27110.
  N-Methylhydantoin <=> N-Carbamoylsarcosine. ATP + N-Methylhydantoin + 2 H2O <=> ADP + Orthophosphate + N-Carbamoylsarcosine (R03187, EC 3.5.2.14). Catalysed by N-methylhydantoinase A: hyuA (EbC_28230); N-methylhydantoinase B: hyuB (EbC_28220).
  L-Glutamate 5-semialdehyde => L-Glutamate. L-Glutamate 5-semialdehyde + NAD+ + H2O <=> L-Glutamate + NADH + H+ (R00245, EC 1.2.1.88). Catalysed by RHH-type transcriptional regulator, proline utilization regulon repressor / proline dehydrogenase / delta 1-pyrroline-5-carboxylate dehydrogenase: putA.
  (S)-1-Pyrroline-5-carboxylate => L-Glutamate. (S)-1-Pyrroline-5-carboxylate + NAD+ + 2 H2O <=> L-Glutamate + NADH + H+ (R00707, EC 1.2.1.88). Catalysed by RHH-type transcriptional regulator, proline utilization regulon repressor / proline dehydrogenase / delta 1-pyrroline-5-carboxylate dehydrogenase: putA.
  L-1-Pyrroline-3-hydroxy-5-carboxylate => Hydroxyproline. Hydroxyproline + NAD+ <=> L-1-Pyrroline-3-hydroxy-5-carboxylate + NADH + H+ (R03291, EC 1.5.1.2). Catalysed by pyrroline-5-carboxylate reductase: EbC_09480.
  L-1-Pyrroline-3-hydroxy-5-carboxylate => Hydroxyproline. Hydroxyproline + NADP+ <=> L-1-Pyrroline-3-hydroxy-5-carboxylate + NADPH + H+ (R03293, EC 1.5.1.2). Catalysed by pyrroline-5-carboxylate reductase: EbC_09480.
  L-4-Hydroxyglutamate semialdehyde => L-erythro-4-Hydroxyglutamate. L-erythro-4-Hydroxyglutamate + NADH + H+ <=> L-4-Hydroxyglutamate semialdehyde + NAD+ + H2O (R05051, EC 1.2.1.88). Catalysed by RHH-type transcriptional regulator, proline utilization regulon repressor / proline dehydrogenase / delta 1-pyrroline-5-carboxylate dehydrogenase: putA.
  L-erythro-4-Hydroxyglutamate => (4R)-4-Hydroxy-2-oxoglutarate. L-erythro-4-Hydroxyglutamate + 2-Oxoglutarate <=> (4R)-4-Hydroxy-2-oxoglutarate + L-Glutamate (R05052, EC 2.6.1.1). Catalysed by aspartate aminotransferase: EbC_39030, aatA (EbC_37460); aspartate aminotransferase: EbC_15200.
  L-1-Pyrroline-3-hydroxy-5-carboxylate => L-erythro-4-Hydroxyglutamate. L-1-Pyrroline-3-hydroxy-5-carboxylate + NAD+ + 2 H2O <=> L-erythro-4-Hydroxyglutamate + NADH + H+ (R04444, EC 1.2.1.88). Catalysed by RHH-type transcriptional regulator, proline utilization regulon repressor / proline dehydrogenase / delta 1-pyrroline-5-carboxylate dehydrogenase: putA.
  L-1-Pyrroline-3-hydroxy-5-carboxylate => L-erythro-4-Hydroxyglutamate. L-1-Pyrroline-3-hydroxy-5-carboxylate + NADP+ + 2 H2O <=> L-erythro-4-Hydroxyglutamate + NADPH + H+ (R04445, EC 1.2.1.88). Catalysed by RHH-type transcriptional regulator, proline utilization regulon repressor / proline dehydrogenase / delta 1-pyrroline-5-carboxylate dehydrogenase: putA.
  L-Ornithine <=> L-Proline. L-Ornithine <=> L-Proline + Ammonia (R00671, EC 4.3.1.12). Catalysed by ornithine cyclodeaminase: EbC_pEb10200380.

The pathway described above: Arginine and proline metabolism - Erwinia billingiae
KEGG pathway ebi00330
Class: Metabolism > Amino acid metabolism

[Modules complete in this genome]
  Polyamine biosynthesis, arginine => ornithine => putrescine (M00134)
  Polyamine biosynthesis, arginine => agmatine => putrescine => spermidine (M00133)
  Proline biosynthesis, glutamate => proline (M00015)
  Arginine succinyltransferase pathway, arginine => glutamate (M00879)
  Proline degradation, proline => glutamate (M00970)
